Organism: Candidatus Pseudoramibacter fermentans. Proteins placed by automatic annotation (unreviewed entries).

Sub-pathway: L-seryl-tRNA(Sec) from L-serine and tRNA(Sec)
Step 1 of 1: serine--tRNA ligase (EC 6.1.1.11). Genes: serS (FRC53_08690, A0A6L5GT66)
  tRNA(Ser) + L-serine + ATP = L-seryl-tRNA(Ser) + AMP + diphosphate + H(+) [RHEA:12292]
  tRNA(Sec) + L-serine + ATP = L-seryl-tRNA(Sec) + AMP + diphosphate + H(+) [RHEA:42580]

Pathway: selenocysteinyl-tRNA(Sec) biosynthesis (aminoacyl-trna biosynthesis) in Candidatus Pseudoramibacter fermentans.
